Organism: Secale cereale
Source: MapMan bin assignment (PLAZA 5.0)

Genes assigned to this bin (1):
- GWHGASIY032293

MapMan bin: Amino acid metabolism > biosynthesis > pyruvate family > pyruvate-derived amino acids > leucine > isopropylmalate isomerase heterodimer > small subunit
Identifier: 4.1.3.2.5.2.2
Parent bin: Amino acid metabolism > biosynthesis > pyruvate family > pyruvate-derived amino acids > leucine > isopropylmalate isomerase heterodimer
